EMBL GEMs Paraburkholderia sprentiae WSM5005: Glycine, serine and threonine metabolism
Organism: Paraburkholderia sprentiae WSM5005
3 reactions and 4 genes.
The model file names no subsystems; reactions are grouped by the subsystem or pathway that their identifiers have in BiGG, VMH, KEGG or MetaCyc, so a group may be only a fragment of its pathway.

- Betaine aldehyde + H2O + NAD+ → Glycine betaine + 2 H+ + NADH in the cytosol. Betaine-aldehyde dehydrogenase (EC 1.2.1.8), encoded by WP_027194708.1 or WP_027197779.1.
- Hydrogen sulfide + L-Serine → L-Cysteine + H2O in the cytosol. L-cysteine (EC 4.2.1.22), encoded by WP_051374134.1.
- L-Serine → H+ + Pyruvate + Ammonia in the cytosol. SER AL (EC 4.3.1.19), encoded by WP_082194708.1.

Genes: WP_027194708.1, WP_027197779.1, WP_051374134.1, WP_082194708.1